# Folate transport and metabolism - Bacteroides faecis
KEGG pathway bfe04981
Organism: Bacteroides faecis (Prokaryotes > Bacteria > Bacteroidota > Bacteroides)
Projected from a reference pathway through KEGG orthologs, so not all of it need apply to this organism.
Only part of this genome's gene assignments is listed here.
Class: Organismal Systems > Digestive system

[Genes]
- K6V30_24640: dihydrofolate reductase [K00287; EC 1.5.1.3]
- metH (K6V30_13955): methionine synthase [K00548; EC 2.1.1.13]
- K6V30_24635: thymidylate synthase [K00560; EC 2.1.1.45]
- K6V30_15705: serine hydroxymethyltransferase [K00600; EC 2.1.2.1]
- K6V30_09865: 5-formyltetrahydrofolate cyclo-ligase [K01934; EC 6.3.3.2]
